Organism: Kitasatospora xanthocidica. Proteins placed by automatic annotation (unreviewed entries).

Other members. Genes: DR950_22825 (A0A372ZWV1)

Pathway: acetoin degradation (ketone degradation) in Kitasatospora xanthocidica.
